Organism: Pedobacter heparinus DSM 2366. Proteins placed by automatic annotation (unreviewed entries).

Member: fructose-bisphosphatase (EC 3.1.3.11). Genes: fbp (Phep_2970, C6Y2F8)
  beta-D-fructose 1,6-bisphosphate + H2O = beta-D-fructose 6-phosphate + phosphate [RHEA:11064]
Member: pyruvate, water dikinase (EC 2.7.9.2). Genes: Phep_3585 (C6XTJ8)
  pyruvate + ATP + H2O = phosphoenolpyruvate + AMP + phosphate + 2 H(+) [RHEA:11364]
Member: glucose-6-phosphate isomerase (EC 5.3.1.9). Genes: pgi (Phep_0280, C6XZ23)
  alpha-D-glucose 6-phosphate = beta-D-fructose 6-phosphate [RHEA:11816]
Member: triose-phosphate isomerase (EC 5.3.1.1). Genes: tpiA (Phep_1568, C6XTZ5)
  D-glyceraldehyde 3-phosphate = dihydroxyacetone phosphate [RHEA:18585]
Member: phosphoenolpyruvate carboxykinase (ATP) (EC 4.1.1.49). Genes: pckA (Phep_4091, C6XWJ3)
  oxaloacetate + ATP = phosphoenolpyruvate + ADP + CO2 [RHEA:18617]

Pathway: gluconeogenesis (carbohydrate biosynthesis) in Pedobacter heparinus DSM 2366.
